MapMan bin: Vesicle trafficking > post-Golgi trafficking > clathrin coated vesicle (CCV) machinery > TPLATE cargo co-adaptor complex > component TASH3
Species: Eragrostis curvula
Database: MapMan bin assignment (PLAZA 5.0)
Identifier: 22.3.1.7.5
Parent bin: Vesicle trafficking > post-Golgi trafficking > clathrin coated vesicle (CCV) machinery > TPLATE cargo co-adaptor complex

Genes assigned to this bin (1):
- EJB05_07237
